Synthesis and degradation of ketone bodies in Paraburkholderia fungorum
Subsystem of Paraburkholderia_fungorum_MAG_02__testmultiplegenomes_RAST_fbamodel_SEED_model (TheMEMOLab/SalmonMicrobialGenomeAtlas_SMGA), a genome-scale metabolic model of Paraburkholderia fungorum. It holds 4 reactions and 9 genes.
The model file names no subsystems; reactions are grouped by the subsystem or pathway that their identifiers have in BiGG, VMH, KEGG or MetaCyc, so a group may be only a fragment of its pathway.

1. 3 Hydroxybutanoate NAD plus oxidoreductase, EC 1.1.1.30
   NAD + (R)-3-Hydroxybutanoate <-> NADH + H+ + Acetoacetate  (cytosol_0)
   Genes: Paraburkholderia_fungorum_MAG_02__testmultiplegenomes.RAST.CDS.950 or (Paraburkholderia_fungorum_MAG_02__testmultiplegenomes.RAST.CDS.1101 or Paraburkholderia_fungorum_MAG_02__testmultiplegenomes.RAST.CDS.8000)

2. Acetoacetate carboxy lyase acetone forming, EC 4.1.1.4
   H+ + Acetoacetate -> CO2 + Acetone  (cytosol_0)
   Genes: Paraburkholderia_fungorum_MAG_02__testmultiplegenomes.RAST.CDS.7999 or Paraburkholderia_fungorum_MAG_02__testmultiplegenomes.RAST.CDS.2274

3. succinyl CoA acetoacetate CoA transferase, EC 2.8.3.5
   Succinyl-CoA + Acetoacetate -> Succinate + Acetoacetyl-CoA  (cytosol_0)
   Genes: Paraburkholderia_fungorum_MAG_02__testmultiplegenomes.RAST.CDS.1096 or Paraburkholderia_fungorum_MAG_02__testmultiplegenomes.RAST.CDS.1097

4. S 3 hydroxy 3 methylglutaryl CoA acetoacetate lyase acetyl CoA forming, EC 4.1.3.4
   HMG-CoA <-> Acetyl-CoA + Acetoacetate  (cytosol_0)
   Genes: Paraburkholderia_fungorum_MAG_02__testmultiplegenomes.RAST.CDS.345 or Paraburkholderia_fungorum_MAG_02__testmultiplegenomes.RAST.CDS.4391

Genes: Paraburkholderia_fungorum_MAG_02__testmultiplegenomes.RAST.CDS.7999, Paraburkholderia_fungorum_MAG_02__testmultiplegenomes.RAST.CDS.2274, Paraburkholderia_fungorum_MAG_02__testmultiplegenomes.RAST.CDS.1096, Paraburkholderia_fungorum_MAG_02__testmultiplegenomes.RAST.CDS.1097, Paraburkholderia_fungorum_MAG_02__testmultiplegenomes.RAST.CDS.950, Paraburkholderia_fungorum_MAG_02__testmultiplegenomes.RAST.CDS.1101, Paraburkholderia_fungorum_MAG_02__testmultiplegenomes.RAST.CDS.8000, Paraburkholderia_fungorum_MAG_02__testmultiplegenomes.RAST.CDS.345, Paraburkholderia_fungorum_MAG_02__testmultiplegenomes.RAST.CDS.4391